MapMan bin: RNA processing > RNA 3'-end processing > mRNA polyadenylation > poly(A) RNA polymerase activity > poly(A) RNA polymerase regulatory protein
Species: Triticum turgidum
Database: MapMan bin assignment (PLAZA 5.0)
Identifier: 16.3.1.1.2
Parent bin: RNA processing > RNA 3'-end processing > mRNA polyadenylation > poly(A) RNA polymerase activity

Genes assigned to this bin (4):
TRITD6Av1G193520, TRITD6Bv1G185570, TRITD7Av1G057010, TRITD7Bv1G033720
